Organism: Zea mays
Source: MapMan bin assignment (PLAZA 5.0)

Genes assigned to this bin (6):
LOC100194316, LOC103626106, LOC103630728, LOC103636656, LOC103639609, LOC103643376

MapMan bin: Chromatin organisation > DNA methylation > RNA-directed DNA methylation (RdDM) pathway > non-canonical RdDM pathway > protein factor (NERD)
Identifier: 12.5.1.15.1
Parent bin: Chromatin organisation > DNA methylation > RNA-directed DNA methylation (RdDM) pathway > non-canonical RdDM pathway
